A KEGG organism pathway
Organism: Pusillibacter faecalis (Prokaryotes > Bacteria > Clostridia > Pusillibacter)
Derived from the reference map by orthology, which does not show that the pathway is active here.

## Reactions
  2-Hydroxy-2,4-pentadienoate => 4-Hydroxy-2-oxopentanoate. 2-Hydroxy-2,4-pentadienoate + H2O <=> 4-Hydroxy-2-oxopentanoate (R02601, EC 4.2.1.80). Catalysed by 2-keto-4-pentenoate hydratase: MM59RIKEN_21400.
  4-Hydroxy-2-oxopentanoate => Acetaldehyde + Pyruvate. Acetaldehyde + Pyruvate <=> 4-Hydroxy-2-oxopentanoate (R00750, EC 4.1.3.39). Catalysed by 4-hydroxy 2-oxovalerate aldolase: MM59RIKEN_19850.
  2-Hydroxymuconate <=> gamma-Oxalocrotonate (R03966, EC 5.3.2.6). Catalysed by 4-oxalocrotonate tautomerase: MM59RIKEN_16100.
  (S)-3-Hydroxybutanoyl-CoA => Acetoacetyl-CoA. (S)-3-Hydroxybutanoyl-CoA + NADP+ <=> Acetoacetyl-CoA + NADPH + H+ (R01976, EC 1.1.1.157). Catalysed by 3-hydroxybutyryl-CoA dehydrogenase: MM59RIKEN_32610.
  Acetoacetyl-CoA => Acetyl-CoA. 2 Acetyl-CoA <=> CoA + Acetoacetyl-CoA (R00238, EC 2.3.1.9). Catalysed by acetyl-CoA C-acetyltransferase: thlA (MM59RIKEN_16880), thl (MM59RIKEN_19810), MM59RIKEN_22200.

Name of this pathway: Benzoate degradation - Pusillibacter faecalis
KEGG pathway pfaa00362
Class: Metabolism > Xenobiotics biodegradation and metabolism
